Pathway: Basal transcription factors - Danaus plexippus (monarch butterfly)
KEGG pathway dpl03022
Organism: Danaus plexippus (monarch butterfly) (Eukaryotes > Animals > Insects > Lepidoptera)
Genes are placed on KEGG's reference pathway by orthology. The organism may not use every step.
Class: Genetic Information Processing > Transcription

## Genes
  KGM_211241: transcription initiation factor IIA gamma chain [K03123]
  KGM_207630: transcription initiation factor IIB like protein [K03124]
  KGM_201327: tata-box binding protein [K03120]
  KGM_213670: DNA-binding protein [K03120]
  KGM_213695: putative TATA binding protein [K03120]
  KGM_200534: Transcription initiation factor TFIID subunit 1 [K03125; EC 2.3.1.48, 2.7.11.1]
  KGM_202124: Transcription initiation factor TFIID subunit 2 [K03128]
  KGM_206783: Transcription initiation factor TFIID subunit 7 [K03132]
  KGM_208479: Transcription initiation factor TFIID subunit 7 [K03132]
  KGM_206642: Transcription initiation factor TFIID subunit 8 [K14649]
  KGM_212037: Transcription initiation factor TFIID subunit 3 [K14650]
  KGM_205227: Transcription initiation factor TFIID subunit 10 [K03134]
  KGM_206547: wd-repeat protein [K03130]
  KGM_211014: putative WD-repeat protein [K03130]
  KGM_203366: transcription initiation factor TFIID subunit 4 isoform 1 [K03129]
  KGM_212019: transcription initiation factor TFIID subunit 12 [K03126]
  KGM_204303: transcription initiation factor TFIID subunit 6 [K03131]
  KGM_213170: Transcription initiation factor TFIID subunit 9 [K03133]
  KGM_200432: transcription initiation factor TFIID subunit 11 [K03135]
  KGM_211278: TBP-associated factor 13 isoform 2 [K03127]
  KGM_205111: transcription initiation factor IIE subunit beta [K03137]
  KGM_202410A: hypothetical protein [K03138]
  KGM_202410B: hypothetical protein [K03138]
  KGM_211177: General transcription factor IIF subunit 2 [K03139; EC 5.6.2.-]
  KGM_212040: General transcription factor IIH subunit 1 [K03141]
  KGM_206779: putative transcription factor TFIIH-subunit [K03143]
  KGM_210520: putative TFIIH basal transcription factor complex p52 subunit [K03144]
  KGM_213517: TFIIH basal transcription factor complex helicase XPB subunit [K10843; EC 5.6.2.4]
  KGM_215089: hypothetical protein [K10844; EC 5.6.2.3]
  KGM_200974: Tfb5 [K10845]
  KGM_202526: cyclin dependent kinase 7 [K02202; EC 2.7.11.22, 2.7.11.23]
  KGM_206420: CDK-activating kinase assembly factor MAT1 isoform 2 [K10842]
  KGM_215194: hypothetical protein [K06634]
